Gluconeogenesis in Amycolatopsis mediterranei S699

Genome GCF_000220945.1 (Actinomycetota); 3 of 6 orthologous groups present.

- PpsA, Phosphoenolpyruvate synthase/pyruvate phosphate dikinase (COG0574; EC 2.7.9.1;EC 2.7.9.2): RAM_RS27240 (WP_013227243.1, 785 aa)
  pyruvate + phosphate + ATP = phosphoenolpyruvate + AMP + diphosphate + H(+); pyruvate + ATP + H2O = phosphoenolpyruvate + AMP + phosphate + 2 H(+)
- PckG, Phosphoenolpyruvate carboxykinase, GTP-dependent (COG1274; EC 4.1.1.32): RAM_RS46580 (WP_013230959.1, 607 aa)
  oxaloacetate + GTP = phosphoenolpyruvate + GDP + CO2
- SuhB, Archaeal fructose-1,6-bisphosphatase (COG0483; EC 3.1.3.11): RAM_RS02610 (WP_013222446.1, 276 aa), RAM_RS04960 (WP_013222889.1, 261 aa), RAM_RS13115 (WP_013224474.1, 272 aa), RAM_RS20380 (WP_013225904.1, 259 aa), RAM_RS42025 (WP_013230072.1, 266 aa)
  beta-D-fructose 1,6-bisphosphate + H2O = beta-D-fructose 6-phosphate + phosphate
Not found in this genome: PckA (COG1866), Fbp (COG0158), FbpC (COG3855)
